AALP_AA8G038000 targets
Arabis alpina, PlantRegMap

Method: promoter scan with the factor's binding motif, no further support

Genes with the motif in their promoter (266):
AALP_AA8G335000, AALP_AA6G310100, AALP_AA5G074100, AALP_AAs42083U000100, AALP_AA4G207600, AALP_AA4G054700, AALP_AA5G099200, AALP_AA8G294200, AALP_AA3G231700, AALP_AA5G157100, AALP_AA8G445200, AALP_AA6G242200, AALP_AA6G144800, AALP_AA8G499200, AALP_AA8G417600, AALP_AA6G119700, AALP_AA5G227300, AALP_AA1G222100, AALP_AAs39852U000100, AALP_AA3G015000, AALP_AA2G060300, AALP_AA6G317700, AALP_AA4G000800, AALP_AA7G240900, AALP_AA7G200500,
AALP_AAs74635U001300, AALP_AA1G268200, AALP_AA1G318100, AALP_AAs44594U000200, AALP_AA4G269200, AALP_AA8G208300, AALP_AAs51418U000100, AALP_AA6G343200, AALP_AA7G037600, AALP_AA8G022500, AALP_AA1G295100, AALP_AA3G041500, AALP_AA5G099700, AALP_AA2G041800, AALP_AA7G174400, AALP_AAs52007U000300, AALP_AA2G070400, AALP_AA5G265100, AALP_AA4G048500, AALP_AA4G269300, AALP_AA3G168100, AALP_AA7G076700, AALP_AA6G027900, AALP_AA5G185900, AALP_AA6G302400,
AALP_AA1G192900, AALP_AA7G261700, AALP_AA1G171800, AALP_AA7G174500, AALP_AA2G074000, AALP_AA1G224900, AALP_AA2G130900, AALP_AA2G029700, AALP_AA8G245800, AALP_AA5G206700, AALP_AA7G207300, AALP_AA8G441400, AALP_AAs42697U000600, AALP_AA4G171400, AALP_AA7G183800, AALP_AA5G175200, AALP_AA1G068700, AALP_AA2G057300, AALP_AA1G080500, AALP_AA8G018100, AALP_AA1G028200, AALP_AA8G356400, AALP_AAs48021U000700, AALP_AA8G201800, AALP_AA6G212600,
AALP_AA6G088000, AALP_AAs45580U000100, AALP_AA4G091900, AALP_AA6G139200, AALP_AA8G309600, AALP_AA3G106000, AALP_AA3G018100, AALP_AA5G009100, AALP_AA7G009700, AALP_AA8G106900, AALP_AAs59053U000100, AALP_AA1G063800, AALP_AA6G209600, AALP_AA2G084600, AALP_AA1G133200, AALP_AA1G011100, AALP_AA4G076200, AALP_AA7G077800, AALP_AA1G217400, AALP_AA6G129300, AALP_AA6G149600, AALP_AA1G072100, AALP_AA1G257500, AALP_AA7G217100, AALP_AA8G027300,
AALP_AAs44594U000100, AALP_AA6G090400, AALP_AAs72668U000100, AALP_AA8G347200, AALP_AA6G066400, AALP_AAs66437U000100, AALP_AA8G260900, AALP_AAs67532U001100, AALP_AA7G026900, AALP_AA3G117100, AALP_AA4G002600, AALP_AAs43532U000100, AALP_AA4G004800, AALP_AAs53955U000100, AALP_AA2G131500, AALP_AA5G208800, AALP_AA8G263800, AALP_AA1G058800, AALP_AA1G000400, AALP_AA1G011000, AALP_AA4G015000, AALP_AA5G080700, AALP_AA1G217800, AALP_AA7G196200, AALP_AAs52212U000100,
AALP_AA7G118800, AALP_AA2G169200, AALP_AA1G024300, AALP_AA6G297400, AALP_AA1G331100, AALP_AA8G132100, AALP_AA4G004000, AALP_AA4G240500, AALP_AA8G259100, AALP_AA8G515700, AALP_AA1G171900, AALP_AA7G026100, AALP_AA1G070700, AALP_AA8G014500, AALP_AA8G121900, AALP_AA1G013800, AALP_AA4G140300, AALP_AA4G039500, AALP_AA6G129700, AALP_AA8G234900, AALP_AA6G247200, AALP_AA4G210300, AALP_AA1G138000, AALP_AA7G105500, AALP_AA3G257300,
AALP_AA5G112400, AALP_AA6G349600, AALP_AA5G194300, AALP_AAs59619U000100, AALP_AA1G013700, AALP_AA8G353900, AALP_AA8G006900, AALP_AAs68017U000600, AALP_AA3G283400, AALP_AA6G300400, AALP_AA4G086700, AALP_AA8G415300, AALP_AA8G504300, AALP_AA6G020100, AALP_AAs54797U000200, AALP_AA2G056300, AALP_AA8G156800, AALP_AA8G433800, AALP_AA1G224800, AALP_AA8G488100, AALP_AA5G021800, AALP_AA7G190200, AALP_AA3G300100, AALP_AA6G207100, AALP_AA7G279600,
AALP_AA6G074300, AALP_AA4G247800, AALP_AA3G357300, AALP_AAs51720U000400, AALP_AAs44647U000100, AALP_AA2G085500, AALP_AA1G191600, AALP_AA5G193800, AALP_AA2G256000, AALP_AA5G070300, AALP_AA5G051700, AALP_AAs65400U000100, AALP_AA5G046800, AALP_AA7G063800, AALP_AA2G055200, AALP_AA3G248500, AALP_AA8G499100, AALP_AA8G465700, AALP_AAs52007U000500, AALP_AA7G160800, AALP_AA6G349500, AALP_AA6G312100, AALP_AA6G055200, AALP_AA8G255900, AALP_AA8G325500,
AALP_AA1G301000, AALP_AA3G148400, AALP_AA1G002600, AALP_AAs43288U000100, AALP_AA8G068000, AALP_AA2G260400, AALP_AA1G232300, AALP_AA3G372300, AALP_AA1G033200, AALP_AA7G220800, AALP_AA6G249500, AALP_AA7G107600, AALP_AA8G187500, AALP_AA3G081500, AALP_AA1G252700, AALP_AA8G406100, AALP_AA4G272400, AALP_AAs59619U000200, AALP_AA5G146000, AALP_AA2G232200, AALP_AA2G145400, AALP_AAs42697U000500, AALP_AA1G281100, AALP_AA3G163500, AALP_AA2G232400,
AALP_AA2G088000, AALP_AA6G294700, AALP_AA8G285900, AALP_AA7G268600, AALP_AA4G002700, AALP_AAs62792U000100, AALP_AA8G300800, AALP_AA8G077300, AALP_AA7G059800, AALP_AAs68488U000600, AALP_AA8G050700, AALP_AA7G223300, AALP_AA2G203900, AALP_AA6G216400, AALP_AA1G193900, AALP_AA8G107400, AALP_AA4G210900, AALP_AA6G172700, AALP_AA1G259100, AALP_AA1G208900, AALP_AA8G398200, AALP_AAs50016U000100, AALP_AA7G028300, AALP_AAs69672U000100, AALP_AA2G102700,
AALP_AA2G252700, AALP_AA5G019900, AALP_AA5G143900, AALP_AA1G070800, AALP_AA4G068300, AALP_AAs62632U000100, AALP_AA7G201500, AALP_AA7G000900, AALP_AA8G272600, AALP_AA8G495300, AALP_AA5G032700, AALP_AA1G138100, AALP_AA4G167200, AALP_AA6G069500, AALP_AA6G091000, AALP_AAs41246U000200
